One carbon pool by folate - Kitasatospora aureofaciens
KEGG pathway kau00670
Organism: Kitasatospora aureofaciens (Prokaryotes > Bacteria > Actinomycetota > Kitasatospora)
Genes are placed on KEGG's reference pathway by orthology. The organism may not use every step.
Class: Metabolism > Metabolism of cofactors and vitamins

C1-unit interconversion, prokaryotes (module M00140, partly present):
1. Tetrahydrofolate <=> 5,10-Methylenetetrahydrofolate. 5,10-Methylenetetrahydrofolate + Glycine + H2O <=> Tetrahydrofolate + L-Serine (R00945, EC 2.1.2.1). Catalysed by glycine hydroxymethyltransferase: B6264_06635, B6264_26770, B6264_07010, B6264_00635.
2. 5,10-Methylenetetrahydrofolate <=> 5,10-Methenyltetrahydrofolate. 5,10-Methylenetetrahydrofolate + NADP+ <=> 5,10-Methenyltetrahydrofolate + NADPH (R01220, EC 1.5.1.5). Catalysed by methylenetetrahydrofolate dehydrogenase (NADP+) / methenyltetrahydrofolate cyclohydrolase: B6264_14790.
3. 5,10-Methenyltetrahydrofolate <=> 10-Formyltetrahydrofolate. 5,10-Methenyltetrahydrofolate + H2O <=> 10-Formyltetrahydrofolate + H+ (R01655, EC 3.5.4.9). Catalysed by methylenetetrahydrofolate dehydrogenase (NADP+) / methenyltetrahydrofolate cyclohydrolase: B6264_14790.
4. 10-Formyltetrahydrofolate <=> Tetrahydrofolate. Reaction R00943. No gene is listed for this step.

Further reactions:
- 5-Methyltetrahydrofolate <=> Tetrahydrofolate. 5-Methyltetrahydrofolate + L-Homocysteine <=> Tetrahydrofolate + L-Methionine (R00946, EC 2.1.1.13). Catalysed by 5-methyltetrahydrofolate--homocysteine methyltransferase: B6264_21000.
- Tetrahydrofolate <=> 5,10-Methylenetetrahydrofolate. [Protein]-S8-aminomethyldihydrolipoyllysine + Tetrahydrofolate <=> Dihydrolipoylprotein + 5,10-Methylenetetrahydrofolate + Ammonia (R04125, EC 2.1.2.10). Catalysed by glycine cleavage system T protein (aminomethyltransferase): B6264_06625.
- 5,10-Methylenetetrahydrofolate <=> Tetrahydrofolate. 5,10-Methylenetetrahydrofolate + dUMP + NADPH + H+ <=> Tetrahydrofolate + dTMP + NADP+ (R06613, EC 2.1.1.148). Catalysed by thymidylate synthase (FAD): B6264_16850.
- 5,10-Methylenetetrahydrofolate => 5-Methyltetrahydrofolate. 5-Methyltetrahydrofolate + NAD+ <=> 5,10-Methylenetetrahydrofolate + NADH + H+ (R07168, EC 1.5.1.54). Catalysed by methylenetetrahydrofolate reductase (NADH): B6264_19125.
- 5,10-Methenyltetrahydrofolate => Folinic acid. Folinic acid <=> 5,10-Methenyltetrahydrofolate + H2O (R02300, EC 2.1.2.10). Catalysed by glycine cleavage system T protein (aminomethyltransferase): B6264_06625.
- Folinic acid => 5,10-Methenyltetrahydrofolate. ATP + Folinic acid + H+ <=> ADP + Orthophosphate + 5,10-Methenyltetrahydrofolate (R02301, EC 6.3.3.2). Catalysed by 5-formyltetrahydrofolate cyclo-ligase: B6264_08795.
- 5,10-Methenyltetrahydrofolate => Tetrahydrofolate. 5'-Phosphoribosylglycinamide + 5,10-Methenyltetrahydrofolate + H2O <=> 5'-Phosphoribosyl-N-formylglycinamide + Tetrahydrofolate (R04326, EC 2.1.2.2). Catalysed by phosphoribosylglycinamide formyltransferase 1: B6264_14775.
- 10-Formyltetrahydrofolate => Tetrahydrofolate. 10-Formyltetrahydrofolate + H2O <=> Formate + Tetrahydrofolate (R00944, EC 3.5.1.10). Catalysed by formyltetrahydrofolate deformylase: B6264_09180.
- 10-Formyltetrahydrofolate => Tetrahydrofolate. L-Methionyl-tRNA + 10-Formyltetrahydrofolate <=> Tetrahydrofolate + N-Formylmethionyl-tRNA (R03940, EC 2.1.2.9). Catalysed by methionyl-tRNA formyltransferase: B6264_21965.
- 10-Formyltetrahydrofolate <=> Tetrahydrofolate. 10-Formyltetrahydrofolate + 5'-Phosphoribosylglycinamide <=> Tetrahydrofolate + 5'-Phosphoribosyl-N-formylglycinamide (R04325, EC 2.1.2.2). Catalysed by phosphoribosylglycinamide formyltransferase 1: B6264_14775.
- 10-Formyltetrahydrofolate <=> Tetrahydrofolate. 10-Formyltetrahydrofolate + 1-(5'-Phosphoribosyl)-5-amino-4-imidazolecarboxamide <=> Tetrahydrofolate + 1-(5'-Phosphoribosyl)-5-formamido-4-imidazolecarboxamide (R04560, EC 2.1.2.3). Catalysed by phosphoribosylaminoimidazolecarboxamide formyltransferase / IMP cyclohydrolase: B6264_14780.

Modules complete in this genome:
- Methionine degradation (M00035)
- Glycine cleavage system (M00621)
